Chromatin organisation > post-translational histone modification > histone arginine methylation > TDRD3-TOP3B methyl-arginine reader complex > reader component TDRD3
Zostera marina, MapMan bin assignment (PLAZA 5.0)

Identifier: 12.3.4.3.1
Parent bin: Chromatin organisation > post-translational histone modification > histone arginine methylation > TDRD3-TOP3B methyl-arginine reader complex

Genes assigned to this bin (1):
- Zosma01g05990
